A KEGG organism pathway
Organism: Oreochromis aureus (blue tilapia) (Eukaryotes > Animals > Fishes > other Teleostei)
Projected from a reference pathway through KEGG orthologs, so not all of it need apply to this organism.

## Reaction sequence 1
(1) L-Ornithine <=> L-Glutamate 5-semialdehyde. L-Ornithine + 2-Oxoglutarate <=> L-Glutamate 5-semialdehyde + L-Glutamate (R00667, EC 2.6.1.13). Catalysed by ornithine--oxo-acid transaminase: oat (116328830).
(2) L-Glutamate 5-semialdehyde <=> (S)-1-Pyrroline-5-carboxylate. L-Glutamate 5-semialdehyde <=> (S)-1-Pyrroline-5-carboxylate + H2O (R03314). Non-enzymatic.
(3) (S)-1-Pyrroline-5-carboxylate <=> L-Proline. L-Proline + NAD+ <=> (S)-1-Pyrroline-5-carboxylate + NADH + H+ (R01248, EC 1.5.1.2). Catalysed by pyrroline-5-carboxylate reductase: pycr1a (116325230), pycr3 (116330454), pycr1b (116330837). Alternatively: L-Proline + NADP+ <=> (S)-1-Pyrroline-5-carboxylate + NADPH + H+ (R01251, EC 1.5.1.2). Catalysed by pyrroline-5-carboxylate reductase: pycr1a, pycr3, pycr1b.
(4) L-Proline => (S)-1-Pyrroline-5-carboxylate. L-Proline + Quinone <=> (S)-1-Pyrroline-5-carboxylate + Hydroquinone (R01253, EC 1.5.5.2). Catalysed by proline dehydrogenase: prodha (116322446), prodhb (116326045).

## Reaction sequence 2
(1) L-Arginine <=> Guanidinoacetate. L-Arginine + Glycine <=> L-Ornithine + Guanidinoacetate (R00565, EC 2.1.4.1). Catalysed by glycine amidinotransferase: gatm (116311662).
(2) Guanidinoacetate => Creatine. S-Adenosyl-L-methionine + Guanidinoacetate <=> S-Adenosyl-L-homocysteine + Creatine (R01883, EC 2.1.1.2). Catalysed by guanidinoacetate N-methyltransferase: gamt (116318306).
(3) Creatine => Phosphocreatine. ATP + Creatine <=> ADP + Phosphocreatine (R01881, EC 2.7.3.2). Catalysed by creatine kinase: 116313950, 116328391, ckba (116331046), 116332500, ckmt2a (116333636); creatine kinase M-type: ckma (116319240), ckmb (116320370), zgc:172076 (116326584).
(4) Phosphocreatine => Creatinine. Phosphocreatine <=> Creatinine + Orthophosphate (R07420). Non-enzymatic.

## Reaction sequence 3
(1) L-Glutamate => L-Glutamyl 5-phosphate. ATP + L-Glutamate <=> ADP + L-Glutamyl 5-phosphate (R00239, EC 2.7.2.11). Catalysed by delta-1-pyrroline-5-carboxylate synthetase: 116318572, aldh18a1 (116327496).
(2) L-Glutamyl 5-phosphate => L-Glutamate 5-semialdehyde. L-Glutamate 5-semialdehyde + Orthophosphate + NADP+ <=> L-Glutamyl 5-phosphate + NADPH + H+ (R03313, EC 1.2.1.41). Catalysed by delta-1-pyrroline-5-carboxylate synthetase: 116318572, aldh18a1.
(3) L-Glutamate 5-semialdehyde <=> (S)-1-Pyrroline-5-carboxylate. L-Glutamate 5-semialdehyde <=> (S)-1-Pyrroline-5-carboxylate + H2O (R03314). Non-enzymatic.
(4) (S)-1-Pyrroline-5-carboxylate <=> L-Proline. Reaction R01251 (pycr1a, pycr3, pycr1b), as in step 3 of reaction sequence 1.

## Reaction sequence 4
(1) L-Arginine => L-Ornithine. L-Arginine + H2O <=> L-Ornithine + Urea (R00551, EC 3.5.3.1). Catalysed by arginase: arg2 (116315246), arg1 (116315425).
(2) L-Ornithine => Putrescine. L-Ornithine <=> Putrescine + CO2 (R00670, EC 4.1.1.17). Catalysed by ornithine decarboxylase: odc1 (116315211), 116321918, 116321929.

## Reaction sequence 5 (genes listed for only part of it)
(1) Putrescine => N-Acetylputrescine. Reaction R01156. No gene is listed for this step.
(2) N-Acetylputrescine => N4-Acetylaminobutanal. N-Acetylputrescine + H2O + Oxygen <=> N4-Acetylaminobutanal + Ammonia + Hydrogen peroxide (R04025, EC 1.4.3.4). Catalysed by monoamine oxidase: si:ch211-127i16.2 (116319666), 116324645.
(3) N4-Acetylaminobutanal => 4-Acetamidobutanoate. N4-Acetylaminobutanal + NAD+ + H2O <=> 4-Acetamidobutanoate + NADH + H+ (R05050, EC 1.2.1.3). Catalysed by aldehyde dehydrogenase (NAD+): 116311445, 116311456, aldh3a2b (116317279), 116318447, aldh16a1 (116324345); aldehyde dehydrogenase family 9 member A1: aldh9a1b (116331995), aldh9a1a.1 (116334433), 116334435, 116334439; aldehyde dehydrogenase family 7 member A1: aldh7a1 (116324600).
(4) 4-Acetamidobutanoate => 4-Aminobutanoate. Reaction R01987. No gene is listed for this step.

## Reaction sequence 6 (genes listed for only part of it)
(1) L-Arginine => Agmatine. Reaction R00566. No gene is listed for this step.
(2) Agmatine => Putrescine. Reaction R01157. No gene is listed for this step.
(3) New starting compound: S-Adenosyl-L-methionine => S-Adenosylmethioninamine. S-Adenosyl-L-methionine + H+ <=> S-Adenosylmethioninamine + CO2 (R00178, EC 4.1.1.50). Catalysed by S-adenosylmethionine decarboxylase: amd1 (116316809).
(4) S-Adenosylmethioninamine + Putrescine => Spermidine. S-Adenosylmethioninamine + Putrescine <=> 5'-Methylthioadenosine + Spermidine (R01920, EC 2.5.1.16). Catalysed by spermidine synthase: srm (116309771).

## Further reactions
L-Glutamate 5-semialdehyde => L-Glutamate. L-Glutamate 5-semialdehyde + NADP+ + H2O <=> L-Glutamate + NADPH + H+ (R13148, EC 1.2.1.88). Catalysed by 1-pyrroline-5-carboxylate dehydrogenase: aldh4a1 (116322130).
L-Arginine => N(omega)-Hydroxyarginine. L-Arginine + Oxygen + NADPH + H+ <=> N(omega)-Hydroxyarginine + NADP+ + H2O (R00558, EC 1.14.13.39). Catalysed by nitric-oxide synthase, brain: nos1 (116325579).
N(omega)-Hydroxyarginine => Nitric oxide. NADPH + 2 N(omega)-Hydroxyarginine + 2 Oxygen + H+ <=> NADP+ + 2 Nitric oxide + 2 L-Citrulline + 2 H2O (R00111, EC 1.14.13.39). Catalysed by nitric-oxide synthase, brain: nos1.
4-Guanidinobutanoate <=> 4-Aminobutanoate. 4-Guanidinobutanoate + H2O <=> 4-Aminobutanoate + Urea (R01990, EC 3.5.3.7). Catalysed by taurocyamine/4-guanidinobutanoate/3-guanidinopropanoate hydrolase: agmat (116321956).
4-Aminobutanoate => 4-Guanidinobutanoate. L-Arginine + 4-Aminobutanoate <=> L-Ornithine + 4-Guanidinobutanoate (R01989, EC 2.1.4.1). Catalysed by glycine amidinotransferase: gatm.
4-Aminobutanoate => Homocarnosine. Homocarnosine + H2O <=> 4-Aminobutanoate + L-Histidine (R01992, EC 3.4.13.18). Catalysed by cytosolic nonspecific dipeptidase: 116319991, 116320001, 120432687.
Putrescine => 4-Aminobutyraldehyde. Putrescine + Oxygen + H2O <=> 4-Aminobutyraldehyde + Ammonia + Hydrogen peroxide (R01151, EC 1.4.3.22). Catalysed by diamine oxidase: aoc1 (116331837).
4-Aminobutyraldehyde => 4-Aminobutanoate. 4-Aminobutyraldehyde + NADP+ + H2O <=> 4-Aminobutanoate + NADPH + H+ (R01986, EC 1.2.1.3). Catalysed by aldehyde dehydrogenase (NAD+): 116311445, 116311456, aldh3a2b, 116318447, aldh16a1; aldehyde dehydrogenase family 9 member A1: aldh9a1b, aldh9a1a.1, 116334435, 116334439; aldehyde dehydrogenase family 7 member A1: aldh7a1.
4-Aminobutyraldehyde => 4-Aminobutanoate. 4-Aminobutyraldehyde + NAD+ + H2O <=> 4-Aminobutanoate + NADH + H+ (R02549, EC 1.2.1.3). Catalysed by aldehyde dehydrogenase (NAD+): 116311445, 116311456, aldh3a2b, 116318447, aldh16a1; aldehyde dehydrogenase family 9 member A1: aldh9a1b, aldh9a1a.1, 116334435, 116334439; aldehyde dehydrogenase family 7 member A1: aldh7a1.
Putrescine => N-Acetylputrescine. Acetyl-CoA + Putrescine <=> CoA + N-Acetylputrescine (R01154, EC 2.3.1.57). Catalysed by diamine N-acetyltransferase: 116310041, 116316722, 116316728, 116317042, 116327720, 116327723, sat2b (116330299), 116336238.
S-Adenosylmethioninamine + Spermidine => Spermine. S-Adenosylmethioninamine + Spermidine <=> 5'-Methylthioadenosine + Spermine (R02869, EC 2.5.1.22). Catalysed by spermine synthase: sms (116336211).
Spermine => Spermidine. Spermine + Oxygen + H2O <=> Spermidine + 3-Aminopropanal + Hydrogen peroxide (R09076, EC 1.5.3.16). Catalysed by spermine oxidase: smox (116330021).
L-Glutamate 5-semialdehyde => L-Glutamate. L-Glutamate 5-semialdehyde + NAD+ + H2O <=> L-Glutamate + NADH + H+ (R00245, EC 1.2.1.88). Catalysed by 1-pyrroline-5-carboxylate dehydrogenase: aldh4a1.
(S)-1-Pyrroline-5-carboxylate => L-Glutamate. (S)-1-Pyrroline-5-carboxylate + NAD+ + 2 H2O <=> L-Glutamate + NADH + H+ (R00707, EC 1.2.1.88). Catalysed by 1-pyrroline-5-carboxylate dehydrogenase: aldh4a1.
L-Proline => Hydroxyproline. L-Proline + 2-Oxoglutarate + Oxygen <=> Hydroxyproline + Succinate + CO2 (R01252, EC 1.14.11.2). Catalysed by prolyl 4-hydroxylase: p4ha2 (116309372), p4ha1a (116315426), p4ha3 (116316379), p4ha1b (116322240).
Hydroxyproline => L-1-Pyrroline-3-hydroxy-5-carboxylate. Hydroxyproline + Quinone <=> L-1-Pyrroline-3-hydroxy-5-carboxylate + Hydroquinone (R03295, EC 1.5.5.3). Catalysed by hydroxyproline dehydrogenase: prodh2 (116327639).
L-1-Pyrroline-3-hydroxy-5-carboxylate => Hydroxyproline. Hydroxyproline + NAD+ <=> L-1-Pyrroline-3-hydroxy-5-carboxylate + NADH + H+ (R03291, EC 1.5.1.2). Catalysed by pyrroline-5-carboxylate reductase: pycr1a, pycr3, pycr1b.
L-1-Pyrroline-3-hydroxy-5-carboxylate => Hydroxyproline. Hydroxyproline + NADP+ <=> L-1-Pyrroline-3-hydroxy-5-carboxylate + NADPH + H+ (R03293, EC 1.5.1.2). Catalysed by pyrroline-5-carboxylate reductase: pycr1a, pycr3, pycr1b.
L-4-Hydroxyglutamate semialdehyde => L-erythro-4-Hydroxyglutamate. L-erythro-4-Hydroxyglutamate + NADH + H+ <=> L-4-Hydroxyglutamate semialdehyde + NAD+ + H2O (R05051, EC 1.2.1.88). Catalysed by 1-pyrroline-5-carboxylate dehydrogenase: aldh4a1.
L-erythro-4-Hydroxyglutamate => (4R)-4-Hydroxy-2-oxoglutarate. L-erythro-4-Hydroxyglutamate + 2-Oxoglutarate <=> (4R)-4-Hydroxy-2-oxoglutarate + L-Glutamate (R05052, EC 2.6.1.1). Catalysed by aspartate aminotransferase, cytoplasmic: got1l1 (116310242), 116315580, got1 (116335144); aspartate aminotransferase, mitochondrial: got2b (116334629).
(4R)-4-Hydroxy-2-oxoglutarate => Glyoxylate + Pyruvate. (4R)-4-Hydroxy-2-oxoglutarate <=> Pyruvate + Glyoxylate (R00471, EC 4.1.3.16). Catalysed by 4-hydroxy-2-oxoglutarate aldolase: hoga1 (116315581).
L-1-Pyrroline-3-hydroxy-5-carboxylate => L-erythro-4-Hydroxyglutamate. L-1-Pyrroline-3-hydroxy-5-carboxylate + NAD+ + 2 H2O <=> L-erythro-4-Hydroxyglutamate + NADH + H+ (R04444, EC 1.2.1.88). Catalysed by 1-pyrroline-5-carboxylate dehydrogenase: aldh4a1.
L-1-Pyrroline-3-hydroxy-5-carboxylate => L-erythro-4-Hydroxyglutamate. L-1-Pyrroline-3-hydroxy-5-carboxylate + NADP+ + 2 H2O <=> L-erythro-4-Hydroxyglutamate + NADPH + H+ (R04445, EC 1.2.1.88). Catalysed by 1-pyrroline-5-carboxylate dehydrogenase: aldh4a1.
D-Proline => 1-Pyrroline-2-carboxylate. D-Proline + Oxygen <=> 1-Pyrroline-2-carboxylate + Hydrogen peroxide (R02894, EC 1.4.3.3). Catalysed by D-amino-acid oxidase: 116332486.
Peptide => L-Proline. Peptide + H2O <=> L-Proline + Peptide (R00135, EC 3.4.11.5). Catalysed by cytosol aminopeptidase: lap3 (116334016).
trans-3-Hydroxy-L-proline => 1-Pyrroline-2-carboxylate. trans-3-Hydroxy-L-proline <=> 1-Pyrroline-2-carboxylate + H2O (R04374, EC 4.2.1.77). Catalysed by trans-L-3-hydroxyproline dehydratase: 116310790.

The pathway described above: Arginine and proline metabolism - Oreochromis aureus (blue tilapia)
KEGG pathway oau00330
Class: Metabolism > Amino acid metabolism

## Modules complete in this genome
Polyamine biosynthesis, arginine => ornithine => putrescine (M00134)
GABA biosynthesis, eukaryotes, putrescine => GABA (M00135)
Creatine pathway (M00047)
Proline biosynthesis, glutamate => proline (M00015)
Proline degradation, proline => glutamate (M00970)
Proline metabolism (M00972)
